A KEGG organism pathway
Organism: Butyrivibrio proteoclasticus (Prokaryotes > Bacteria > Clostridia > Butyrivibrio)
Genes are placed on KEGG's reference pathway by orthology. The organism may not use every step.

[Reaction sequence 1]
(1) UDP-glucose => UDP-glucuronate. UDP-glucose + H2O + 2 NAD+ <=> UDP-glucuronate + 2 NADH + 2 H+ (R00286, EC 1.1.1.22). Catalysed by UDPglucose 6-dehydrogenase: bpr_I0828.
(2) UDP-glucuronate <=> UDP-D-galacturonate (R01385, EC 5.1.3.6). Catalysed by UDP-glucuronate 4-epimerase: bpr_I0517.

[Further reactions]
- L-Ribulose 5-phosphate <=> D-Xylulose 5-phosphate (R05850, EC 5.1.3.4). Catalysed by L-ribulose-5-phosphate 4-epimerase: araD (bpr_I2814).
- D-Glucuronolactone <=> D-Glucarate. D-Glucuronolactone + NAD+ + 2 H2O <=> D-Glucarate + NADH + H+ (R02957, EC 1.2.1.3). Catalysed by aldehyde dehydrogenase (NAD+): bpr_I1005.
- 2,5-Dioxopentanoate <=> 2-Oxoglutarate. 2,5-Dioxopentanoate + NADP+ + H2O <=> 2-Oxoglutarate + NADPH + H+ (R00264, EC 1.2.1.3). Catalysed by aldehyde dehydrogenase (NAD+): bpr_I1005.

This pathway is Ascorbate and aldarate metabolism - Butyrivibrio proteoclasticus.
KEGG pathway bpb00053
Class: Metabolism > Carbohydrate metabolism

[Modules complete in this genome]
- UDP-GlcA/GalA biosynthesis, UDP-Glc => UDP-GlcA => UDP-GalA (M00999)
